Organism: Rattus norvegicus (translated from human by orthology)
Evidence: text mining, prediction, high-throughput screens or automatic expansion of pathway diagrams; not curated as such by hand

Text-mined or predicted regulation:
- Transcription factors without a cited paper, each regulates transcription of [this gene product]: A6K7B1, Ebf1, Foxa1 [ENCODE-proximal]; E2f4, Ets1, Fos, Hnf4a, Mitf, Tfap2c [PAZAR, DoRothEA confidence D]; Mbd1, Snapc4, Tead2 [ReMap, DoRothEA confidence D]; Usf2 [ARACNe-GTEx, ReMap, DoRothEA confidence C]

Target: A6HJ73
Identifier: A6HJ73